Organism: Oryza alta
Source: MapMan bin assignment (PLAZA 5.0)

Genes assigned to this bin (4):
GWHGAZTO029487 GWHGAZTO070498 GWHGAZTO079188 GWHGAZTO018888

MapMan bin: Redox homeostasis > thiol-based redox regulation > peroxiredoxin activities > typical 2-Cys peroxiredoxin (2-CysPrx)
Identifier: 10.4.2.1
Parent bin: Redox homeostasis > thiol-based redox regulation > peroxiredoxin activities
